MapMan bin: RNA processing > RNA homeostasis > mRNA stress granule formation > mRNA endoribonuclease (TSN)
Species: Solanum lycopersicum
Database: MapMan bin assignment (MapMan store resource 539)
Identifier: 16.4.9.6
Parent bin: RNA processing > RNA homeostasis > mRNA stress granule formation

Genes assigned to this bin (2):
- LOC101247006 (ribonuclease TUDOR 1)
- LOC101247307 (ribonuclease TUDOR 1)
